# Pentose and glucuronate interconversions - Lodderomyces elongisporus
KEGG pathway lel00040
Organism: Lodderomyces elongisporus (Eukaryotes > Fungi > Ascomycetes > Pichiomycetes)
Genes are placed on KEGG's reference pathway by orthology. The organism may not use every step.
Class: Metabolism > Carbohydrate metabolism

Reactions
  D-Glucuronate <=> L-Gulonate. L-Gulonate + NADP+ <=> D-Glucuronate + NADPH + H+ (R01481, EC 1.1.1.2). Catalysed by alcohol dehydrogenase (NADP+): PVL30_005532, PVL30_005650.
  Xylitol <=> D-Xylulose. Xylitol + NAD+ <=> D-Xylulose + NADH + H+ (R01896, EC 1.1.1.9). Catalysed by D-xylulose reductase: XYL2 (PVL30_002352).
  D-Xylulose <=> D-Xylulose 5-phosphate. ATP + D-Xylulose <=> ADP + D-Xylulose 5-phosphate (R01639, EC 2.7.1.17). Catalysed by xylulokinase: PVL30_004378.
  D-Glucose 1-phosphate => UDP-glucose. UTP + D-Glucose 1-phosphate <=> Diphosphate + UDP-glucose (R00289, EC 2.7.7.9). Catalysed by UTP--glucose-1-phosphate uridylyltransferase: UGP1 (PVL30_002761).
  Xylitol <=> D-Xylose. Xylitol + NADP+ <=> D-Xylose + NADPH + H+ (R01431, EC 1.1.1.307, 1.1.1.431). Catalysed by D-xylose reductase: XYL1 (PVL30_003157).
  D-Xylose => Xylitol. Xylitol + NAD+ <=> D-Xylose + NADH + H+ (R09477, EC 1.1.1.307, 1.1.1.430). Catalysed by D-xylose reductase: XYL1.
  2-Dehydro-3-deoxy-D-gluconate <=> (4S)-4,6-Dihydroxy-2,5-dioxohexanoate. 2-Dehydro-3-deoxy-D-gluconate + NAD+ <=> (4S)-4,6-Dihydroxy-2,5-dioxohexanoate + NADH + H+ (R01542, EC 1.1.1.127). Catalysed by 2-dehydro-3-deoxy-D-gluconate 5-dehydrogenase: PVL30_005720.
  D-Ribulose 5-phosphate <=> D-Xylulose 5-phosphate (R01529, EC 5.1.3.1). Catalysed by ribulose-phosphate 3-epimerase: RPE1 (PVL30_004976).
  D-Ribulose <=> D-Ribulose 5-phosphate. ATP + D-Ribulose <=> ADP + D-Ribulose 5-phosphate (R01526, EC 2.7.1.47). Catalysed by D-ribulokinase: PVL30_003896.
  D-Arabitol <=> D-Ribulose. D-Arabitol + NAD+ <=> D-Ribulose + NADH + H+ (R07134, EC 1.1.1.250). Catalysed by D-arabinitol 2-dehydrogenase: PVL30_005398.
